Organism: Pyrrhoderma noxium. Proteins placed by automatic annotation (unreviewed entries).

Member: very-long-chain (3R)-3-hydroxyacyl-CoA dehydratase (EC 4.2.1.134). Genes: PNOK_0536300 (A0A286UFZ7)
  a very-long-chain (3R)-3-hydroxyacyl-CoA = a very-long-chain (2E)-enoyl-CoA + H2O [RHEA:45812]
Member: very-long-chain 3-oxoacyl-CoA reductase (EC 1.1.1.330). Genes: PNOK_0120400 (A0A286UX21)
  a very-long-chain (3R)-3-hydroxyacyl-CoA + NADP(+) = a very-long-chain 3-oxoacyl-CoA + NADPH + H(+) [RHEA:48680]

Pathway: fatty acid biosynthesis (lipid metabolism) in Pyrrhoderma noxium.
